Organism: Vibrio halioticoli NBRC 102217. Proteins placed by automatic annotation (unreviewed entries).

Sub-pathway: lipid IV(A) from (3R)-3-hydroxytetradecanoyl-[acyl-carrier-protein] and UDP-N-acetyl-alpha-D-glucosamine
Step 1 of 6: acyl-[acyl-carrier-protein]--UDP-N-acetylglucosamine O-acyltransferase (EC 2.3.1.129). Genes: lpxA (VHA01S_014_00340, V5F1M9)
  a (3R)-hydroxyacyl-[ACP] + UDP-N-acetyl-alpha-D-glucosamine = a UDP-3-O-[(3R)-3-hydroxyacyl]-N-acetyl-alpha-D-glucosamine + holo-[ACP] [RHEA:67812]
Step 2 of 6: UDP-3-O-acyl-N-acetylglucosamine deacetylase (EC 3.5.1.108). Genes: lpxC (VHA01S_003_03010, V5HFC6)
  a UDP-3-O-[(3R)-3-hydroxyacyl]-N-acetyl-alpha-D-glucosamine + H2O = a UDP-3-O-[(3R)-3-hydroxyacyl]-alpha-D-glucosamine + acetate [RHEA:67816]
Step 4 of 6: UDP-2,3-diacylglucosamine diphosphatase (EC 3.6.1.54). Genes: lpxH (VHA01S_044_00090, V5FNV1)
  UDP-2-N,3-O-bis[(3R)-3-hydroxytetradecanoyl]-alpha-D-glucosamine + H2O = 2-N,3-O-bis[(3R)-3-hydroxytetradecanoyl]-alpha-D-glucosaminyl 1-phosphate + UMP + 2 H(+) [RHEA:25213]
Step 6 of 6: tetraacyldisaccharide 4'-kinase (EC 2.7.1.130). Genes: lpxK (VHA01S_025_00100, V5HKA7)
  a lipid A disaccharide + ATP = a lipid IVA + ADP + H(+) [RHEA:67840]

Pathway: lipid IV(A) biosynthesis (glycolipid biosynthesis) in Vibrio halioticoli NBRC 102217.
